A KEGG organism pathway
Organism: Schistocerca gregaria (desert locust) (Eukaryotes > Animals > Insects > other Insecta)
The steps and any description are KEGG's general ones. This genome's genes are matched to them by orthology.

Reaction sequence 1 (genes listed for only part of it)
Step 1: L-Lysine => N6-(L-1,3-Dicarboxypropyl)-L-lysine. N6-(L-1,3-Dicarboxypropyl)-L-lysine + NADP+ + H2O <=> L-Lysine + 2-Oxoglutarate + NADPH + H+ (R00716, EC 1.5.1.8). Catalysed by alpha-aminoadipic semialdehyde synthase: LKRSDH (126298160).
Step 2: N6-(L-1,3-Dicarboxypropyl)-L-lysine <=> L-2-Aminoadipate 6-semialdehyde. N6-(L-1,3-Dicarboxypropyl)-L-lysine + NAD+ + H2O <=> L-Glutamate + L-2-Aminoadipate 6-semialdehyde + NADH + H+ (R02313, EC 1.5.1.9). Catalysed by alpha-aminoadipic semialdehyde synthase: LKRSDH.
Step 3: L-2-Aminoadipate 6-semialdehyde => L-2-Aminoadipate. L-2-Aminoadipate 6-semialdehyde + NAD+ + H2O <=> L-2-Aminoadipate + NADH + H+ (R03102, EC 1.2.1.31). Catalysed by aldehyde dehydrogenase family 7 member A1: 126266840, 126350022. Alternatively: L-2-Aminoadipate 6-semialdehyde + NADP+ + H2O <=> L-2-Aminoadipate + NADPH + H+ (R03103, EC 1.2.1.31). Catalysed by aldehyde dehydrogenase family 7 member A1: 126266840, 126350022.
Step 4: L-2-Aminoadipate <=> 2-Oxoadipate. Reaction R01939. No gene is listed for this step.
Step 5: 2-Oxoadipate + Enzyme N6-(lipoyl)lysine => [Dihydrolipoyllysine-residue succinyltransferase] S-glutaryldihydrolipoyllysine. 2-Oxoadipate + Enzyme N6-(lipoyl)lysine <=> [Dihydrolipoyllysine-residue succinyltransferase] S-glutaryldihydrolipoyllysine + CO2 (R01940, EC 1.2.4.-). Catalysed by 2-oxoadipate dehydrogenase E1 component: 126268186. Alternatively: 2-Oxoadipate + Thiamin diphosphate <=> 4-Carboxy-1-hydroxybutyryl-ThPP + CO2 (R13166, EC 1.2.4.-). Catalysed by 2-oxoadipate dehydrogenase E1 component: 126268186. Then: 4-Carboxy-1-hydroxybutyryl-ThPP + Enzyme N6-(lipoyl)lysine <=> [Dihydrolipoyllysine-residue succinyltransferase] S-glutaryldihydrolipoyllysine + Thiamin diphosphate (R13167, EC 1.2.4.-). Catalysed by 2-oxoadipate dehydrogenase E1 component: 126268186.
Step 6: [Dihydrolipoyllysine-residue succinyltransferase] S-glutaryldihydrolipoyllysine => Glutaryl-CoA. Glutaryl-CoA + Enzyme N6-(dihydrolipoyl)lysine <=> CoA + [Dihydrolipoyllysine-residue succinyltransferase] S-glutaryldihydrolipoyllysine (R02571, EC 2.3.1.61). Catalysed by 2-oxoglutarate dehydrogenase E2 component (dihydrolipoamide succinyltransferase): 126349195.
Alternative to steps 5-6: 2-Oxoadipate => Glutaryl-CoA. 2-Oxoadipate + CoA + NAD+ <=> Glutaryl-CoA + CO2 + NADH + H+ (R01933, EC 1.2.1.-). Catalysed by dihydrolipoyl dehydrogenase: 126279031, 126297520, 126316432; 2-oxoglutarate dehydrogenase E2 component (dihydrolipoamide succinyltransferase): 126349195; 2-oxoadipate dehydrogenase E1 component: 126268186.
Step 7: New starting compound: Enzyme N6-(dihydrolipoyl)lysine => Enzyme N6-(lipoyl)lysine. Enzyme N6-(dihydrolipoyl)lysine + NAD+ <=> Enzyme N6-(lipoyl)lysine + NADH + H+ (R07618, EC 1.8.1.4). Catalysed by dihydrolipoyl dehydrogenase: 126279031, 126297520, 126316432.
Step 8: From the product of step 6: Glutaryl-CoA => Crotonoyl-CoA. Glutaryl-CoA + Electron-transferring flavoprotein <=> Crotonoyl-CoA + Reduced electron-transferring flavoprotein + CO2 (R02488, EC 1.3.8.6). Catalysed by glutaryl-CoA dehydrogenase: 126297759, 126298269.
Step 9: Crotonoyl-CoA => (S)-3-Hydroxybutanoyl-CoA. (S)-3-Hydroxybutanoyl-CoA <=> Crotonoyl-CoA + H2O (R03026, EC 4.2.1.17). Catalysed by enoyl-CoA hydratase: 126322552, 126334549, 126334550, 126336251; enoyl-CoA hydratase / long-chain 3-hydroxyacyl-CoA dehydrogenase: Mtpalpha (126272299).
Step 10: (S)-3-Hydroxybutanoyl-CoA <=> Acetoacetyl-CoA. (S)-3-Hydroxybutanoyl-CoA + NAD+ <=> Acetoacetyl-CoA + NADH + H+ (R01975, EC 1.1.1.35). Catalysed by 3-hydroxyacyl-CoA dehydrogenase: 126322690.

Further reactions
Acetoacetyl-CoA => Acetyl-CoA. 2 Acetyl-CoA <=> CoA + Acetoacetyl-CoA (R00238, EC 2.3.1.9). Catalysed by acetyl-CoA C-acetyltransferase: 126297583, 126298934, Acat1 (126336244).
Protein lysine => Procollagen 5-hydroxy-L-lysine. Protein lysine + 2-Oxoglutarate + Oxygen <=> Procollagen 5-hydroxy-L-lysine + Succinate + CO2 (R03376, EC 1.14.11.4). Catalysed by lysyl hydroxylase/galactosyltransferase/glucosyltransferase: Plod (126295284).
Procollagen 5-hydroxy-L-lysine => 5-(D-Galactosyloxy)-L-lysine-procollagen. UDP-alpha-D-galactose + Procollagen 5-hydroxy-L-lysine <=> UDP + 5-(D-Galactosyloxy)-L-lysine-procollagen (R03380, EC 2.4.1.50). Catalysed by collagen beta-1,O-galactosyltransferase: 126266731; lysyl hydroxylase/galactosyltransferase/glucosyltransferase: Plod.
L-Hydroxylysine => 5-Phosphooxy-L-lysine. GTP + L-Hydroxylysine <=> GDP + 5-Phosphooxy-L-lysine (R03378, EC 2.7.1.81). Catalysed by hydroxylysine kinase: 126272262.
5-Phosphooxy-L-lysine => L-2-Aminoadipate 6-semialdehyde. 5-Phosphooxy-L-lysine + H2O <=> L-2-Aminoadipate 6-semialdehyde + Ammonia + Orthophosphate (R10270, EC 4.2.3.134). Catalysed by 5-phosphonooxy-L-lysine phospho-lyase: 126268217.
Protein lysine => Protein N6-methyl-L-lysine. Protein lysine + S-Adenosyl-L-methionine <=> Protein N6-methyl-L-lysine + S-Adenosyl-L-homocysteine (R03875, EC 2.1.1.354, 2.1.1.356, 2.1.1.357, 2.1.1.361, 2.1.1.60). Catalysed by [histone H3]-lysine4 N-trimethyltransferase SETD1: Set1 (126285372); [histone H3]-lysine4/36 N-trimethyltransferase SMYD: Smyd3 (126298639); [histone H4]-lysine20 N-methyltransferase SETD8: Set8 (126285361); [histone H3]-lysine27 N-trimethyltransferase EZH2: E(z) (126355235); [histone H3]-lysine36 N-dimethyltransferase SETMAR: 126279104; calmodulin-lysine N-methyltransferase: 126279100.
Protein N6-methyl-L-lysine => Protein N6,N6-dimethyl-L-lysine. S-Adenosyl-L-methionine + Protein N6-methyl-L-lysine <=> S-Adenosyl-L-homocysteine + Protein N6,N6-dimethyl-L-lysine (R04866, EC 2.1.1.354, 2.1.1.356, 2.1.1.357, 2.1.1.60). Catalysed by [histone H3]-lysine4 N-trimethyltransferase SETD1: Set1; [histone H3]-lysine4/36 N-trimethyltransferase SMYD: Smyd3; [histone H3]-lysine27 N-trimethyltransferase EZH2: E(z); [histone H3]-lysine36 N-dimethyltransferase SETMAR: 126279104; calmodulin-lysine N-methyltransferase: 126279100.
Protein N6,N6-dimethyl-L-lysine => Protein N6,N6,N6-trimethyl-L-lysine. S-Adenosyl-L-methionine + Protein N6,N6-dimethyl-L-lysine <=> S-Adenosyl-L-homocysteine + Protein N6,N6,N6-trimethyl-L-lysine (R04867, EC 2.1.1.354, 2.1.1.356, 2.1.1.60). Catalysed by [histone H3]-lysine4 N-trimethyltransferase SETD1: Set1; [histone H3]-lysine4/36 N-trimethyltransferase SMYD: Smyd3; [histone H3]-lysine27 N-trimethyltransferase EZH2: E(z); calmodulin-lysine N-methyltransferase: 126279100.
N6,N6,N6-Trimethyl-L-lysine => (3S)-3-Hydroxy-N6,N6,N6-trimethyl-L-lysine. N6,N6,N6-Trimethyl-L-lysine + 2-Oxoglutarate + Oxygen <=> (3S)-3-Hydroxy-N6,N6,N6-trimethyl-L-lysine + Succinate + CO2 (R03451, EC 1.14.11.8). Catalysed by trimethyllysine dioxygenase: Tmlh (126298275).
4-Trimethylammoniobutanal => 4-Trimethylammoniobutanoate. 4-Trimethylammoniobutanal + NAD+ + H2O <=> 4-Trimethylammoniobutanoate + NADH + H+ (R03283, EC 1.2.1.3, 1.2.1.47). Catalysed by aldehyde dehydrogenase (NAD+): Aldh (126281446), 126282043, 126282050; aldehyde dehydrogenase family 9 member A1: 126364944; aldehyde dehydrogenase family 7 member A1: 126266840, 126350022.
4-Trimethylammoniobutanoate => Carnitine. 4-Trimethylammoniobutanoate + 2-Oxoglutarate + Oxygen <=> Carnitine + Succinate + CO2 (R02397, EC 1.14.11.1). Catalysed by gamma-butyrobetaine dioxygenase: 126335656, 126335709.

This pathway is Lysine degradation - Schistocerca gregaria (desert locust).
KEGG pathway sgre00310
Class: Metabolism > Amino acid metabolism
